Hydrogen sulfide biosynthesis in Pyrobaculum islandicum DSM 4184

Class: Sulfur metabolism. Proteins placed by automatic annotation (unreviewed entries).

Sub-pathway: sulfite from sulfate
Step 2 of 3: adenylyl-sulfate kinase (EC 2.7.1.25). Genes: cysC (Pisl_1509, A1RUN3)
  adenosine 5'-phosphosulfate + ATP = 3'-phosphoadenylyl sulfate + ADP + H(+) [RHEA:24152]
